# Glycine, serine and threonine metabolism - Trichlorobacter lovleyi
KEGG pathway glo00260
Organism: Trichlorobacter lovleyi (Prokaryotes > Bacteria > Thermodesulfobacteriota > Trichlorobacter)
Derived from the reference map by orthology, which does not show that the pathway is active here.
Class: Metabolism > Amino acid metabolism

Serine is derived from 3-phospho-D-glycerate, an intermediate of glycolysis, and glycine is derived from serine. Threonine is an essential amino acid, which animals cannot synthesize. In bacteria and plants, threonine is derived from aspartate.

## Glycine cleavage system (module M00621, complete in this genome)
(1) Glycine + Lipoylprotein <=> [Protein]-S8-aminomethyldihydrolipoyllysine + CO2 (R03425, EC 1.4.4.2). Catalysed by glycine cleavage system P protein (glycine dehydrogenase) subunit 1: Glov_2672; glycine cleavage system P protein (glycine dehydrogenase) subunit 2: Glov_2671.
(2) [Protein]-S8-aminomethyldihydrolipoyllysine + Tetrahydrofolate <=> Dihydrolipoylprotein + 5,10-Methylenetetrahydrofolate + Ammonia (R04125, EC 2.1.2.10). Catalysed by glycine cleavage system T protein (aminomethyltransferase): Glov_2675.
(3) Dihydrolipoylprotein => Lipoylprotein. Dihydrolipoylprotein + NAD+ <=> Lipoylprotein + NADH + H+ (R03815, EC 1.8.1.4). Catalysed by dihydrolipoyl dehydrogenase: Glov_1611.
(4) From the substrate of step 2: Glycine + Tetrahydrofolate => Ammonia + 5,10-Methylenetetrahydrofolate. Glycine + Tetrahydrofolate + NAD+ <=> 5,10-Methylenetetrahydrofolate + Ammonia + CO2 + NADH + H+ (R01221, EC 1.4.1.27). Catalysed by glycine cleavage system P protein (glycine dehydrogenase) subunit 1: Glov_2672; glycine cleavage system P protein (glycine dehydrogenase) subunit 2: Glov_2671; dihydrolipoyl dehydrogenase: Glov_1611; glycine cleavage system T protein (aminomethyltransferase): Glov_2675; glycine cleavage system H protein: Glov_1599, Glov_2673.

## Threonine biosynthesis, aspartate => homoserine => threonine (module M00018, partly present)
(1) L-Aspartate => 4-Phospho-L-aspartate. ATP + L-Aspartate <=> ADP + 4-Phospho-L-aspartate (R00480, EC 2.7.2.4). Catalysed by aspartate kinase: Glov_0574, Glov_2531.
(2) 4-Phospho-L-aspartate => L-Aspartate 4-semialdehyde. L-Aspartate 4-semialdehyde + Orthophosphate + NADP+ <=> 4-Phospho-L-aspartate + NADPH + H+ (R02291, EC 1.2.1.11). Catalysed by aspartate-semialdehyde dehydrogenase: Glov_0347.
(3) L-Aspartate 4-semialdehyde <=> L-Homoserine. L-Homoserine + NAD+ <=> L-Aspartate 4-semialdehyde + NADH + H+ (R01773, EC 1.1.1.3). Catalysed by homoserine dehydrogenase: Glov_1214. Alternatively: L-Homoserine + NADP+ <=> L-Aspartate 4-semialdehyde + NADPH + H+ (R01775, EC 1.1.1.3). Catalysed by homoserine dehydrogenase: Glov_1214.
(4) L-Homoserine => O-Phospho-L-homoserine. Reaction R01771. No gene is listed for this step.
(5) O-Phospho-L-homoserine => L-Threonine. O-Phospho-L-homoserine + H2O <=> L-Threonine + Orthophosphate (R01466, EC 4.2.3.1). Catalysed by threonine synthase: Glov_2280.

## Further reactions
* Glycine <=> L-Serine. 5,10-Methylenetetrahydrofolate + Glycine + H2O <=> Tetrahydrofolate + L-Serine (R00945, EC 2.1.2.1). Catalysed by glycine hydroxymethyltransferase: Glov_1932.
* L-Serine => Pyruvate. L-Serine <=> Pyruvate + Ammonia (R00220, EC 4.3.1.19). Catalysed by threonine dehydratase: Glov_0480.
* 3-Phospho-D-glycerate <=> 3-Phosphonooxypyruvate. 3-Phospho-D-glycerate + NAD+ <=> 3-Phosphonooxypyruvate + NADH + H+ (R01513, EC 1.1.1.95). Catalysed by D-3-phosphoglycerate dehydrogenase / 2-oxoglutarate reductase: Glov_2087.
* L-Threonine <=> Glycine. L-Threonine <=> Glycine + Acetaldehyde (R00751, EC 4.1.2.48). Catalysed by threonine aldolase: Glov_3333.
* Glycine <=> L-2-Amino-3-oxobutanoic acid. Acetyl-CoA + Glycine <=> CoA + L-2-Amino-3-oxobutanoic acid (R00371, EC 2.3.1.29). Catalysed by glycine C-acetyltransferase: Glov_1662.
* Glycine <=> L-Allothreonine. L-Allothreonine <=> Glycine + Acetaldehyde (R06171, EC 4.1.2.48). Catalysed by threonine aldolase: Glov_3333.
* L-Allothreonine => L-2-Amino-3-oxobutanoic acid. L-Allothreonine + NADP+ <=> L-2-Amino-3-oxobutanoic acid + NADPH + H+ (R10851, EC 1.1.1.381). Catalysed by 3-hydroxy acid dehydrogenase / malonic semialdehyde reductase: Glov_1630.
* L-Threonine => 2-Oxobutanoate. L-Threonine <=> 2-Oxobutanoate + Ammonia (R00996, EC 4.3.1.19). Catalysed by threonine dehydratase: Glov_0480.
* L-Serine => Phosphatidylserine. CDP-diacylglycerol + L-Serine <=> CMP + Phosphatidylserine (R01800, EC 2.7.8.8). Catalysed by CDP-diacylglycerol---serine O-phosphatidyltransferase: Glov_2499.
* L-Serine => L-Tryptophan. L-Serine + Indoleglycerol phosphate <=> L-Tryptophan + D-Glyceraldehyde 3-phosphate + H2O (R02722, EC 4.2.1.20). Catalysed by tryptophan synthase alpha chain: Glov_1238; tryptophan synthase beta chain: Glov_1211; tryptophan synthase beta chain: Glov_1213.
* D-Glycerate <=> Hydroxypyruvate. D-Glycerate + NAD+ <=> Hydroxypyruvate + NADH + H+ (R01388, EC 1.1.1.29). Catalysed by glycerate dehydrogenase: Glov_2385.
* D-Glycerate => 2-Phospho-D-glycerate. D-Glycerate + ATP <=> 2-Phospho-D-glycerate + ADP (R08572, EC 2.7.1.165). Catalysed by glycerate 2-kinase: Glov_2685.
* 2-Phospho-D-glycerate <=> 3-Phospho-D-glycerate (R01518, EC 5.4.2.12). Catalysed by 2,3-bisphosphoglycerate-independent phosphoglycerate mutase: Glov_3594; 2,3-bisphosphoglycerate-independent phosphoglycerate mutase: Glov_2464.

## Modules complete in this genome
* Glycine cleavage system (M00621)
